Pathway: Novobiocin biosynthesis - Rahnella victoriana
KEGG pathway rvc00401
Organism: Rahnella victoriana (Prokaryotes > Bacteria > Enterobacteria > Rahnella)
Projected from a reference pathway through KEGG orthologs, so not all of it need apply to this organism.
Class: Metabolism > Biosynthesis of other secondary metabolites

[Reactions]
L-Tyrosine <=> 3-(4-Hydroxyphenyl)pyruvate. L-Tyrosine + 2-Oxoglutarate <=> 3-(4-Hydroxyphenyl)pyruvate + L-Glutamate (R00734, EC 2.6.1.1, 2.6.1.57, 2.6.1.9). Catalysed by aspartate aminotransferase: J9880_15860; aspartate aminotransferase: J9880_15365; histidinol-phosphate aminotransferase: hisC (J9880_16725); aromatic-amino-acid transaminase: J9880_05860.
Prephenate => 3-(4-Hydroxyphenyl)pyruvate. Prephenate + NAD+ <=> 3-(4-Hydroxyphenyl)pyruvate + CO2 + NADH + H+ (R01728, EC 1.3.1.12). Catalysed by chorismate mutase / prephenate dehydrogenase: tyrA (J9880_11215).

[Compounds on the reference map, across all species]
L-Tyrosine; L-Proline; Prephenate; 3-(4-Hydroxyphenyl)pyruvate; Coumermycin A1; Novobiocin; Clorobiocin; 3-Dimethylallyl-4-hydroxyphenylpyruvate; 3-Dimethylallyl-4-hydroxymandelic acid; 3-Dimethylallyl-4-hydroxybenzoate; 3-Dimethylallyl-4-hydroxybenzaldehyde; 3-Dimethylallyl-beta-hydroxy-L-tyrosyl-[pcp]; L-Tyrosyl-[pcp]; beta-Hydroxy-L-tyrosyl-[pcp]; beta-Keto-L-tyrosyl-[pcp]; 2-Hydroxy-beta-keto-L-tyrosyl-[pcp]; 3-Amino-4,7-dihydroxycoumarin; 3-Amino-4,7-dihydroxy-8-chlorocoumarin; L-Prolyl-[pcp]; Chlorobiocic acid; Novclobiocin 105; Novclobiocin 104; Novobiocic acid; Demethyldecarbamoylnovobiocin; Decarbamoylnovobiocin; 3-Methylpyrrole-2,4-dicarboxylic acid; Coumermic acid; Coumermycin D; dTDP-5-dimethyl-L-lyxose; Pyrrole-2-carbonyl-[pcp]; 8-Demethylnovobiocic acid; 5-[[(4,7-Dihydroxy-2-oxo-2H-1-benzopyran-3-yl)amino]carbonyl]-4-methyl-1H-pyrrole-3-carboxylate

[Drugs]
Coumermycin (USAN)

[Related pathways]
Arginine and proline metabolism; Phenylalanine, tyrosine and tryptophan biosynthesis; Polyketide sugar unit biosynthesis
